Organism: Sorghum bicolor
Source: SorghumCyc 1.0.1 (computationally predicted pathway/genome database)

Reaction steps:
1. isocitrate => glyoxylate + succinate (EC 4.1.3.1)
   enzyme: isocitrate lyase, putative, expressed, encoded by Sb02g035150.1 (SB02G035150.1)
   follows step 9
2. succinate semialdehyde + NADP+ + H2O => NADPH + succinate (EC 1.2.1.16)
   no enzyme is linked to this step in the database
   follows step 11
3. succinate + an acceptor => fumarate + a reduced acceptor (EC 1.3.99.1)
   enzyme: unnamed (annotated "P82-PWY"), encoded by Sb02g002570.1 (SB02G002570.1), Sb02g002570.2 (SB02G002570.2), Sb01g006490.1 (SB01G006490.1)
   enzyme: iron ion binding, encoded by Sb02g023310.1 (SB02G023310.1), Sb07g002070.1 (SB07G002070.1), Sb07g002070.2 (SB07G002070.2)
   enzyme: glutamine cyclotransferase precursor, putative, expressed, encoded by Sb10g000420.1 (SB10G000420.1)
   enzyme: TCA, encoded by Sb06g001280.1 (SB06G001280.1)
   follows step 1
4. fumarate + H2O => malate (EC 4.2.1.2)
   enzyme: fumarate hydratase, encoded by Sb06g023390.1 (SB06G023390.1), Sb01g037185.1 (SB01G037185.1)
   enzyme: fumarate hydratase 1, mitochondrial precursor, putative, expressed, encoded by Sb01g035950.1 (SB01G035950.1), Sb01g035950.2 (SB01G035950.2)
5. acetyl-CoA + H2O + glyoxylate => malate + coenzyme A (EC 2.3.3.9)
   enzyme: TCA, encoded by Sb06g020720.1 (SB06G020720.1)
   follows step 1
6. malate + NAD+ => oxaloacetate + NADH (EC 1.1.1.37)
   enzyme: malate dehydrogenase, glyoxysomal precursor, putative, expressed, encoded by Sb03g029570.1 (SB03G029570.1), Sb02g040190.1 (SB02G040190.1), Sb01g006680.1 (SB01G006680.1), Sb01g006680.2 (SB01G006680.2), Sb01g006680.3 (SB01G006680.3), Sb09g029240.1 (SB09G029240.1), Sb08g022770.1 (SB08G022770.1), Sb07g021320.1 (SB07G021320.1), Sb07g021320.2 (SB07G021320.2)
   enzyme: malate dehydrogenase, cytoplasmic, putative, expressed, encoded by Sb01g019280.1 (SB01G019280.1), Sb06g024610.1 (SB06G024610.1)
   follows step 4
7. oxaloacetate + acetyl-CoA + H2O => citrate + coenzyme A (EC 2.3.3.1)
   enzyme: TCA, encoded by Sb04g006440.1 (SB04G006440.1)
   enzyme: citrate synthase, glyoxysomal precursor, putative, expressed, encoded by Sb04g008330.1 (SB04G008330.1)
8. citrate => cis-aconitate + H2O (EC 4.2.1.3)
   enzyme: aconitase family containing protein, encoded by Sb02g034590.1 (SB02G034590.1), Sb01g047850.1 (SB01G047850.1), Sb07g005390.1 (SB07G005390.1), Sb06g000210.1 (SB06G000210.1), Sb06g000210.2 (SB06G000210.2)
   enzyme: aconitate hydratase, encoded by Sb04g002120.1 (SB04G002120.1)
9. cis-aconitate + H2O => isocitrate (EC 4.2.1.3)
   enzyme: aconitase family containing protein, encoded by Sb02g034590.1 (SB02G034590.1), Sb01g047850.1 (SB01G047850.1), Sb07g005390.1 (SB07G005390.1), Sb06g000210.1 (SB06G000210.1), Sb06g000210.2 (SB06G000210.2)
   enzyme: aconitate hydratase, encoded by Sb04g002120.1 (SB04G002120.1)
10. isocitrate + NADP+ => NADPH + α-ketoglutarate + CO2 (EC 1.1.1.42)
   enzyme: isocitrate dehydrogenase, chloroplast precursor, putative, expressed, encoded by Sb03g029840.1 (SB03G029840.1), Sb03g029840.2 (SB03G029840.2), Sb09g029110.1 (SB09G029110.1), Sb09g029110.2 (SB09G029110.2), Sb06g022050.1 (SB06G022050.1)
   enzyme: isocitrate dehydrogenase (NADP+), encoded by Sb10g024620.3 (SB10G024620.3), Sb10g024620.2 (SB10G024620.2), Sb10g024620.1 (SB10G024620.1), Sb10g023830.1 (SB10G023830.1), Sb08g018640.2 (SB08G018640.2), Sb08g018640.1 (SB08G018640.1), Sb06g034160.1 (SB06G034160.1), Sb06g033720.1 (SB06G033720.1), Sb05g023000.1 (SB05G023000.1), Sb05g001480.1 (SB05G001480.1), Sb04g034053.1 (SB04G034053.1), Sb04g012220.1 (SB04G012220.1), Sb04g001450.1 (SB04G001450.1), Sb03g027900.1 (SB03G027900.1), Sb03g009030.1 (SB03G009030.1), Sb03g000550.1 (SB03G000550.1), Sb02g043860.1 (SB02G043860.1), Sb02g018310.2 (SB02G018310.2), Sb02g018310.1 (SB02G018310.1), Sb01g038110.1 (SB01G038110.1), Sb01g035230.1 (SB01G035230.1), Sb01g016830.1 (SB01G016830.1), Sb01g011950.1 (SB01G011950.1), Sb01g009438.2 (SB01G009438.2), Sb01g009438.1 (SB01G009438.1), Sb01g009434.1 (SB01G009434.1), Sb01g009420.1 (SB01G009420.1), Sb01g004370.1 (SB01G004370.1)
   enzyme: isocitrate dehydrogenase subunit 1, mitochondrial precursor, putative, expressed, encoded by Sb06g020150.2 (SB06G020150.2), Sb06g020150.1 (SB06G020150.1), Sb04g024840.1 (SB04G024840.1), Sb03g011050.1 (SB03G011050.1)
11. α-ketoglutarate => succinate semialdehyde + CO2 (EC 4.1.1.71)
   enzyme: 2-oxoglutarate decarboxylase, encoded by Sb0014s003010.1 (SB0014S003010.1), Sb10g010440.1 (SB10G010440.1), Sb10g010430.1 (SB10G010430.1), Sb10g001485.1 (SB10G001485.1), Sb09g027400.1 (SB09G027400.1), Sb09g009580.1 (SB09G009580.1), Sb09g008793.1 (SB09G008793.1), Sb09g003150.1 (SB09G003150.1), Sb08g022850.1 (SB08G022850.1), Sb07g027700.1 (SB07G027700.1), Sb07g020000.1 (SB07G020000.1), Sb07g002940.1 (SB07G002940.1), Sb06g032720.1 (SB06G032720.1), Sb06g028410.1 (SB06G028410.1), Sb06g028400.1 (SB06G028400.1), Sb06g024040.2 (SB06G024040.2), Sb06g024040.1 (SB06G024040.1), Sb06g024030.1 (SB06G024030.1), Sb06g023040.1 (SB06G023040.1), Sb06g023030.1 (SB06G023030.1), Sb06g023020.1 (SB06G023020.1), Sb06g023010.1 (SB06G023010.1), Sb06g023000.1 (SB06G023000.1), Sb06g018720.1 (SB06G018720.1), Sb06g015240.1 (SB06G015240.1), Sb06g013990.1 (SB06G013990.1), Sb06g013980.1 (SB06G013980.1), Sb06g013970.1 (SB06G013970.1), Sb06g013960.1 (SB06G013960.1), Sb06g009610.1 (SB06G009610.1), Sb05g027900.1 (SB05G027900.1), Sb05g025860.1 (SB05G025860.1), Sb05g025845.1 (SB05G025845.1), Sb05g025840.1 (SB05G025840.1), Sb05g025830.1 (SB05G025830.1), Sb05g025827.1 (SB05G025827.1), Sb05g025825.1 (SB05G025825.1), Sb05g025820.1 (SB05G025820.1), Sb05g019130.1 (SB05G019130.1), Sb05g018520.1 (SB05G018520.1), Sb05g017960.1 (SB05G017960.1), Sb05g009990.3 (SB05G009990.3), Sb05g009990.2 (SB05G009990.2), Sb05g009990.1 (SB05G009990.1), Sb05g004530.1 (SB05G004530.1), Sb04g037250.1 (SB04G037250.1), Sb04g035770.1 (SB04G035770.1), Sb04g033340.1 (SB04G033340.1), Sb04g033330.1 (SB04G033330.1), Sb04g033320.1 (SB04G033320.1), Sb04g026840.1 (SB04G026840.1), Sb04g022790.1 (SB04G022790.1), Sb04g020710.1 (SB04G020710.1), Sb04g002450.1 (SB04G002450.1), Sb04g001180.1 (SB04G001180.1), Sb04g001170.1 (SB04G001170.1), Sb04g001160.1 (SB04G001160.1), Sb03g044825.1 (SB03G044825.1), Sb03g038730.1 (SB03G038730.1), Sb03g000480.1 (SB03G000480.1), Sb03g000430.1 (SB03G000430.1), Sb02g042220.1 (SB02G042220.1), Sb02g042150.1 (SB02G042150.1), Sb02g042140.1 (SB02G042140.1), Sb02g042130.1 (SB02G042130.1), Sb02g042120.1 (SB02G042120.1), Sb02g042115.1 (SB02G042115.1), Sb02g040840.1 (SB02G040840.1), Sb02g038140.1 (SB02G038140.1), Sb02g035600.3 (SB02G035600.3), Sb02g035600.2 (SB02G035600.2), Sb02g035600.1 (SB02G035600.1), Sb02g035590.1 (SB02G035590.1), Sb02g022080.1 (SB02G022080.1), Sb02g012320.1 (SB02G012320.1), Sb02g009510.1 (SB02G009510.1), Sb02g003960.1 (SB02G003960.1), Sb01g047500.1 (SB01G047500.1), Sb01g039880.1 (SB01G039880.1), Sb01g038050.1 (SB01G038050.1), Sb01g037770.1 (SB01G037770.1), Sb01g035370.1 (SB01G035370.1), Sb01g032550.1 (SB01G032550.1), Sb01g028700.1 (SB01G028700.1), Sb01g025595.1 (SB01G025595.1), Sb01g025590.1 (SB01G025590.1), Sb01g021640.1 (SB01G021640.1), Sb01g020310.1 (SB01G020310.1), Sb01g020300.1 (SB01G020300.1), Sb01g020280.1 (SB01G020280.1), Sb01g019850.1 (SB01G019850.1), Sb01g015790.1 (SB01G015790.1), Sb01g013080.1 (SB01G013080.1), Sb01g003880.1 (SB01G003880.1), Sb01g002510.1 (SB01G002510.1), Sb01g001700.1 (SB01G001700.1)
   enzyme: esterase ytxM, putative, expressed, encoded by Sb04g024160.1 (SB04G024160.1)

Genes (167): Sb02g035150.1, Sb02g002570.1, Sb02g002570.2, Sb02g023310.1, Sb01g006490.1, Sb10g000420.1, Sb07g002070.1, Sb07g002070.2, Sb06g001280.1, Sb06g023390.1, Sb01g037185.1, Sb01g035950.1, Sb01g035950.2, Sb06g020720.1, Sb03g029570.1, Sb02g040190.1, Sb01g006680.1, Sb01g006680.2, Sb01g006680.3, Sb01g019280.1, Sb09g029240.1, Sb08g022770.1, Sb07g021320.1, Sb07g021320.2, Sb06g024610.1, Sb04g006440.1, Sb04g008330.1, Sb02g034590.1, Sb04g002120.1, Sb01g047850.1, Sb07g005390.1, Sb06g000210.1, Sb06g000210.2, Sb03g029840.1, Sb03g029840.2, Sb10g024620.3, Sb10g024620.2, Sb10g024620.1, Sb10g023830.1, Sb08g018640.2, Sb08g018640.1, Sb06g034160.1, Sb06g033720.1, Sb06g020150.2, Sb06g020150.1, Sb05g023000.1, Sb05g001480.1, Sb04g034053.1, Sb04g024840.1, Sb04g012220.1, Sb04g001450.1, Sb03g027900.1, Sb03g011050.1, Sb03g009030.1, Sb03g000550.1, Sb02g043860.1, Sb02g018310.2, Sb02g018310.1, Sb01g038110.1, Sb01g035230.1, Sb01g016830.1, Sb01g011950.1, Sb01g009438.2, Sb01g009438.1, Sb01g009434.1, Sb01g009420.1, Sb01g004370.1, Sb09g029110.1, Sb09g029110.2, Sb06g022050.1, Sb0014s003010.1, Sb10g010440.1, Sb10g010430.1, Sb10g001485.1, Sb09g027400.1, Sb09g009580.1, Sb09g008793.1, Sb09g003150.1, Sb08g022850.1, Sb07g027700.1, Sb07g020000.1, Sb07g002940.1, Sb06g032720.1, Sb06g028410.1, Sb06g028400.1, Sb06g024040.2, Sb06g024040.1, Sb06g024030.1, Sb06g023040.1, Sb06g023030.1, Sb06g023020.1, Sb06g023010.1, Sb06g023000.1, Sb06g018720.1, Sb06g015240.1, Sb06g013990.1, Sb06g013980.1, Sb06g013970.1, Sb06g013960.1, Sb06g009610.1, Sb05g027900.1, Sb05g025860.1, Sb05g025845.1, Sb05g025840.1, Sb05g025830.1, Sb05g025827.1, Sb05g025825.1, Sb05g025820.1, Sb05g019130.1, Sb05g018520.1, Sb05g017960.1, Sb05g009990.3, Sb05g009990.2, Sb05g009990.1, Sb05g004530.1, Sb04g037250.1, Sb04g035770.1, Sb04g033340.1, Sb04g033330.1, Sb04g033320.1, Sb04g026840.1, Sb04g022790.1, Sb04g020710.1, Sb04g002450.1, Sb04g001180.1, Sb04g001170.1, Sb04g001160.1, Sb03g044825.1, Sb03g038730.1, Sb03g000480.1, Sb03g000430.1, Sb02g042220.1, Sb02g042150.1, Sb02g042140.1, Sb02g042130.1, Sb02g042120.1, Sb02g042115.1, Sb02g040840.1, Sb02g038140.1, Sb02g035600.3, Sb02g035600.2, Sb02g035600.1, Sb02g035590.1, Sb02g022080.1, Sb02g012320.1, Sb02g009510.1, Sb02g003960.1, Sb01g047500.1, Sb01g039880.1, Sb01g038050.1, Sb01g037770.1, Sb01g035370.1, Sb01g032550.1, Sb01g028700.1, Sb01g025595.1, Sb01g025590.1, Sb01g021640.1, Sb01g020310.1, Sb01g020300.1, Sb01g020280.1, Sb01g019850.1, Sb01g015790.1, Sb01g013080.1, Sb01g003880.1, Sb01g002510.1, Sb01g001700.1, Sb04g024160.1

The pathway described above is: TCA cycle variation I

Identifier: P105-PWY
Synonyms: citric acid cycle variant; tricarboxylic acid cycle variant; TCA cycle variation VIII
Pathway class: TCA cycle
Linked pathways: α-ketoglutarate -> glutamate biosynthesis I; succinate -> succinate + coenzyme A + ATP <=> succinyl-CoA + ADP + phosphate
Expected taxonomic range: Euglenida; Proteobacteria; Actinobacteria
Evidence: computational
